Fatty acid biosynthesis in Amphritea opalescens

Class: Lipid metabolism. Proteins placed by automatic annotation (unreviewed entries).

Member: enoyl-[acyl-carrier-protein] reductase (NADH) (EC 1.3.1.9); trans-2-enoyl-CoA reductase (NAD(+)) (EC 1.3.1.44). Genes: fabV (EH243_00755, A0A430KVJ2)
  a 2,3-saturated acyl-[ACP] + NAD(+) = a (2E)-enoyl-[ACP] + NADH + H(+) [RHEA:10240]
  a 2,3-saturated acyl-CoA + NAD(+) = a (2E)-enoyl-CoA + NADH + H(+) [RHEA:18177]
Member: 3-hydroxyacyl-[acyl-carrier-protein] dehydratase (EC 4.2.1.59); trans-2-decenoyl-[acyl-carrier-protein] isomerase (EC 5.3.3.14). Genes: fabA (EH243_14515, A0A430KNY2)
  a (3R)-hydroxyacyl-[ACP] = a (2E)-enoyl-[ACP] + H2O [RHEA:13097]
  (3R)-hydroxydecanoyl-[ACP] = (2E)-decenoyl-[ACP] + H2O [RHEA:41860]
  (2E)-decenoyl-[ACP] = (3Z)-decenoyl-[ACP] [RHEA:23568]
Member: 3-oxoacyl-[acyl-carrier-protein] reductase (EC 1.1.1.100). Genes: fabG (EH243_17995, A0A430KLF7)
  a (3R)-hydroxyacyl-[ACP] + NADP(+) = a 3-oxoacyl-[ACP] + NADPH + H(+) [RHEA:17397]
Member: beta-ketoacyl-[acyl-carrier-protein] synthase I (EC 2.3.1.41). Genes: EH243_14510 (A0A430KNM7)
  a fatty acyl-[ACP] + malonyl-[ACP] + H(+) = a 3-oxoacyl-[ACP] + holo-[ACP] + CO2 [RHEA:22836]
  (3Z)-decenoyl-[ACP] + malonyl-[ACP] + H(+) = 3-oxo-(5Z)-dodecenoyl-[ACP] + holo-[ACP] + CO2 [RHEA:54940]
Member: beta-ketoacyl-[acyl-carrier-protein] synthase I (EC 2.3.1.41); beta-ketoacyl-[acyl-carrier-protein] synthase II (EC 2.3.1.179). Genes: fabF (EH243_17985, A0A430KLF5)
  a fatty acyl-[ACP] + malonyl-[ACP] + H(+) = a 3-oxoacyl-[ACP] + holo-[ACP] + CO2 [RHEA:22836]
  (9Z)-hexadecenoyl-[ACP] + malonyl-[ACP] + H(+) = 3-oxo-(11Z)-octadecenoyl-[ACP] + holo-[ACP] + CO2 [RHEA:55040]
Other members. Genes: acpP (EH243_17990, A0A430KLE9), EH243_09250 (A0A430KQT3), EH243_09805 (A0A430KR35), acpP (EH243_09740, A0A430KRI2), EH243_09790 (A0A430KRJ1)
